Gluconeogenesis in Desulforhopalus singaporensis

Class: Carbohydrate biosynthesis. Proteins placed by automatic annotation (unreviewed entries).

Member: phosphoenolpyruvate carboxykinase (GTP) (EC 4.1.1.32). Genes: pckG (SAMN05660330_02212, A0A1H0R7Z8)
  oxaloacetate + GTP = phosphoenolpyruvate + GDP + CO2 [RHEA:10388]
Member: pyruvate, water dikinase (EC 2.7.9.2). Genes: SAMN05660330_00499 (A0A1H0KHJ9), SAMN05660330_00536 (A0A1H0KK64), SAMN05660330_00530 (A0A1H0KKE7), SAMN05660330_01943 (A0A1H0QD59)
  pyruvate + ATP + H2O = phosphoenolpyruvate + AMP + phosphate + 2 H(+) [RHEA:11364]
Member: glucose-6-phosphate isomerase (EC 5.3.1.9). Genes: pgi (SAMN05660330_00316, A0A1H0JU85)
  alpha-D-glucose 6-phosphate = beta-D-fructose 6-phosphate [RHEA:11816]
Member: triose-phosphate isomerase (EC 5.3.1.1). Genes: SAMN05660330_00323 (A0A1H0JU46), tpiA (SAMN05660330_02641, A0A1H0SDA7)
  D-glyceraldehyde 3-phosphate = dihydroxyacetone phosphate [RHEA:18585]
